# Ribosome - Penicillium psychrofluorescens
KEGG pathway ppsf03010
Organism: Penicillium psychrofluorescens (Eukaryotes > Fungi > Ascomycetes > Eurotiomycetes)
Genes are placed on KEGG's reference pathway by orthology. The organism may not use every step.
Only part of this genome's gene assignments is listed here.
Class: Genetic Information Processing > Translation

Genes
PFLUO_LOCUS5407 (300791349): large subunit ribosomal protein L10Ae [K02865]
PFLUO_LOCUS5171 (300791087): large subunit ribosomal protein L11 [K02867]
PFLUO_LOCUS8054 (300794290): large subunit ribosomal protein L11e [K02868]
PFLUO_LOCUS7162 (300793299): large subunit ribosomal protein L12e [K02870]
PFLUO_LOCUS1641 (300787166): large subunit ribosomal protein L13Ae [K02872]
PFLUO_LOCUS3616 (300789360): large subunit ribosomal protein L13e [K02873]
PFLUO_LOCUS3154 (300788847): large subunit ribosomal protein L14e [K02875]
PFLUO_LOCUS5367 (300791304): large subunit ribosomal protein L15 [K02876]
PFLUO_LOCUS7256 (300793403): large subunit ribosomal protein L15e [K02877]
PFLUO_LOCUS7248 (300793394): large subunit ribosomal protein L18Ae [K02882]
PFLUO_LOCUS339 (300789108): large subunit ribosomal protein L21 [K02888]
PFLUO_LOCUS211 (300787687): large subunit ribosomal protein L21e [K02889]
PFLUO_LOCUS4573 (300790423): large subunit ribosomal protein L22e [K02891]
PFLUO_LOCUS5178 (300791094): large subunit ribosomal protein L23 [K02892]
PFLUO_LOCUS8408 (300794683): large subunit ribosomal protein L23Ae [K02893]
PFLUO_LOCUS4388 (300790217): large subunit ribosomal protein L23e [K02894]
PFLUO_LOCUS1889 (300787440): large subunit ribosomal protein L24 [K02895]
PFLUO_LOCUS3278 (300788984): large subunit ribosomal protein L24e [K02896]
PFLUO_LOCUS6938 (300793049): large subunit ribosomal protein L24e [K02896]
PFLUO_LOCUS1136 (300786605): large subunit ribosomal protein L26e [K02898]
PFLUO_LOCUS5620 (300791586): large subunit ribosomal protein L27 [K02899]
PFLUO_LOCUS816 (300794407): large subunit ribosomal protein L27Ae [K02900]
PFLUO_LOCUS1853 (300787401): large subunit ribosomal protein L27e [K02901]
PFLUO_LOCUS9391 (300795775): large subunit ribosomal protein L28 [K02902]
PFLUO_LOCUS3080 (300788765): large subunit ribosomal protein L28e [K02903]
PFLUO_LOCUS8451 (300794731): large subunit ribosomal protein L3 [K02906]
PFLUO_LOCUS6106 (300792126): large subunit ribosomal protein L30e [K02908]
PFLUO_LOCUS9529 (300795928): large subunit ribosomal protein L30e [K02908]
PFLUO_LOCUS8633 (300794933): large subunit ribosomal protein L31e [K02910]
PFLUO_LOCUS7564 (300793745): large subunit ribosomal protein L32e [K02912]
PFLUO_LOCUS2766 (300788415): large subunit ribosomal protein L33 [K02913]
PFLUO_LOCUS4374 (300790202): large subunit ribosomal protein L34e [K02915]
PFLUO_LOCUS391 (300789686): large subunit ribosomal protein L35Ae [K02917]
PFLUO_LOCUS5293 (300791222): large subunit ribosomal protein L35e [K02918]
PFLUO_LOCUS8086 (300794325): large subunit ribosomal protein L36e [K02920]
PFLUO_LOCUS7469 (300793639): large subunit ribosomal protein L37Ae [K02921]
PFLUO_LOCUS671 (300792796): large subunit ribosomal protein L37e [K02922]
PFLUO_LOCUS8363 (300794633): large subunit ribosomal protein L39e [K02924]
rpL3 (300789770): large subunit ribosomal protein L3e [K02925]
PFLUO_LOCUS5503 (300791456): large subunit ribosomal protein L4e [K02930]
PFLUO_LOCUS6054 (300792068): large subunit ribosomal protein L5 [K02931]
PFLUO_LOCUS4868 (300790750): large subunit ribosomal protein L6e [K02934]
PFLUO_LOCUS4651 (300790510): large subunit ribosomal protein L7/L12 [K02935]
PFLUO_LOCUS8664 (300794967): large subunit ribosomal protein L7Ae [K02936]
PFLUO_LOCUS3693 (300789445): large subunit ribosomal protein L7e [K02937]
PFLUO_LOCUS6046 (300792059): large subunit ribosomal protein L8e [K02938]
PFLUO_LOCUS7780 (300793985): large subunit ribosomal protein L9e [K02940]
PFLUO_LOCUS7208 (300793350): large subunit ribosomal protein LP0 [K02941]
rpp1 (300787413): large subunit ribosomal protein LP1 [K02942]
aspf8 (300789560): large subunit ribosomal protein LP2 [K02943]
PFLUO_LOCUS8686 (300794991): small subunit ribosomal protein S10e [K02947]
PFLUO_LOCUS4324 (300790147): small subunit ribosomal protein S11e [K02949]
PFLUO_LOCUS4785 (300790658): small subunit ribosomal protein S12 [K02950]
PFLUO_LOCUS1535 (300787048): small subunit ribosomal protein S12e [K02951]
PFLUO_LOCUS8065 (300794302): small subunit ribosomal protein S13 [K02952]
PFLUO_LOCUS6479 (300792539): small subunit ribosomal protein S13e [K02953]
PFLUO_LOCUS4529 (300790374): small subunit ribosomal protein S14 [K02954]
PFLUO_LOCUS3830 (300789598): small subunit ribosomal protein S14e [K02955]
PFLUO_LOCUS1100 (300786566): small subunit ribosomal protein S15Ae [K02957]
PFLUO_LOCUS3798 (300789561): small subunit ribosomal protein S15e [K02958]
PFLUO_LOCUS6276 (300792314): small subunit ribosomal protein S16 [K02959]
PFLUO_LOCUS3857 (300789627): small subunit ribosomal protein S16e [K02960]
PFLUO_LOCUS3813 (300789579): small subunit ribosomal protein S17e [K02962]
PFLUO_LOCUS9228 (300795594): small subunit ribosomal protein S18 [K02963]
PFLUO_LOCUS8590 (300794885): small subunit ribosomal protein S18e [K02964]
PFLUO_LOCUS5205 (300791125): small subunit ribosomal protein S19 [K02965]
PFLUO_LOCUS1554 (300787069): small subunit ribosomal protein S19e [K02966]
PFLUO_LOCUS1570 (300787087): small subunit ribosomal protein S2 [K02967]
S10a (300790686): small subunit ribosomal protein S20e [K02969]
rps21 (300792988): small subunit ribosomal protein S21e [K02971]
rps23 (300793961): small subunit ribosomal protein S23e [K02973]
PFLUO_LOCUS3530 (300789265): small subunit ribosomal protein S24e [K02974]
PFLUO_LOCUS1604 (300787125): small subunit ribosomal protein S26e [K02976]
PFLUO_LOCUS689 (300792995): small subunit ribosomal protein S27e [K02978]
PFLUO_LOCUS2663 (300788301): small subunit ribosomal protein S28e [K02979]
PFLUO_LOCUS3418 (300789140): small subunit ribosomal protein S2e [K02981]
PFLUO_LOCUS9472 (300795865): small subunit ribosomal protein S30e [K02983]
rps1 (300794703): small subunit ribosomal protein S3Ae [K02984]
PFLUO_LOCUS1523 (300787035): uncharacterized protein [K02985]
PFLUO_LOCUS4657 (300790516): small subunit ribosomal protein S4 [K02986]
PFLUO_LOCUS664 (300792718): small subunit ribosomal protein S4e [K02987]
PFLUO_LOCUS5199 (300791117): small subunit ribosomal protein S5 [K02988]
PFLUO_LOCUS5377 (300791315): small subunit ribosomal protein S6 [K02990]
PFLUO_LOCUS9397 (300795781): small subunit ribosomal protein S6e [K02991]
PFLUO_LOCUS7047 (300793171): small subunit ribosomal protein S7 [K02992]
PFLUO_LOCUS1777 (300787316): small subunit ribosomal protein S7e [K02993]
PFLUO_LOCUS4285 (300790103): small subunit ribosomal protein S8 [K02994]
PFLUO_LOCUS7042 (300793166): small subunit ribosomal protein S8e [K02995]
PFLUO_LOCUS2492 (300788111): small subunit ribosomal protein S9 [K02996]
PFLUO_LOCUS212 (300787698): small subunit ribosomal protein S9e [K02997]
rps0 (300787200): small subunit ribosomal protein SAe [K02998]
cpcB (300795136): guanine nucleotide-binding protein subunit beta-2-like 1 protein [K14753]
rsm25 (300794349): small subunit ribosomal protein S23 [K17402]
PFLUO_LOCUS2669 (300788307): small subunit ribosomal protein S29 [K17408]
PFLUO_LOCUS8787 (300795103): small subunit ribosomal protein S35 [K17413]
PFLUO_LOCUS7037 (300793160): large subunit ribosomal protein L41 [K17422]
PFLUO_LOCUS5085 (300790992): large subunit ribosomal protein L43 [K17424]
PFLUO_LOCUS7483 (300793655): large subunit ribosomal protein L46 [K17427]
PFLUO_LOCUS6736 (300792825): large subunit ribosomal protein L49 [K17430]
PFLUO_LOCUS312 (300788809): large subunit ribosomal protein L54 [K17435]
PFLUO_LOCUS7827 (300794037): large subunit ribosomal protein L25 [K17438]
PFLUO_LOCUS5015 (300790915): large subunit ribosomal protein L35 [K17439]
PFLUO_LOCUS2801 (300788455): large subunit ribosomal protein MRP49 [K17440]
PFLUO_LOCUS8679 (300794983): large subunit ribosomal protein MRP49 [K17440]
PFLUO_LOCUS7056 (300793181): small subunit ribosomal protein S37 [K27290]
